Organism: Zea mays CML103
Source: MaizeGDB_E2P2_CML103 E2P2 pathway table (computationally predicted pathway/genome database)

Reactions in order:
1. D-glucopyranose 6-phosphate + NADP+ => 6-phospho D-glucono-1,5-lactone + NADPH + H+ (EC 1.1.1.49)
   enzyme: glucose-6-phosphate dehydrogenase (NADP(+)), encoded by Zm00021ab019650, Zm00021ab079670, Zm00021ab249660, Zm00021ab255520, Zm00021ab401860, Zm00021ab427720
2. 6-phospho D-glucono-1,5-lactone + H2O => H+ + D-gluconate 6-phosphate (EC 3.1.1.31)
   enzyme: 6-phosphogluconolactonase, encoded by Zm00021ab019860, Zm00021ab040130, Zm00021ab103780, Zm00021ab332580
3. D-gluconate 6-phosphate + NADP+ => D-ribulose 5-phosphate + CO2 + NADPH (EC 1.1.1.44)
   enzyme: phosphogluconate dehydrogenase (NADP(+)-dependent, decarboxylating), encoded by Zm00021ab142820, Zm00021ab171680, Zm00021ab273020

Genes (13): Zm00021ab019650, Zm00021ab079670, Zm00021ab249660, Zm00021ab255520, Zm00021ab401860, Zm00021ab427720, Zm00021ab019860, Zm00021ab040130, Zm00021ab103780, Zm00021ab332580, Zm00021ab142820, Zm00021ab171680, Zm00021ab273020

The pathway described above is: pentose phosphate pathway (oxidative branch) I

Identifier: OXIDATIVEPENT-PWY
Pathway class: Pentose Phosphate Pathways
Linked pathways: D-ribulose 5-phosphate -> pentose phosphate pathway (non-oxidative branch); D-gluconate 6-phosphate -> Entner-Doudoroff shunt
Evidence in the reference record: experimental

Summary (from the reference record of this pathway):
General Information: The pentose phosphate pathway is an alternative way of oxidizing glucose. This oxidation is coupled with NADPH synthesis. The pathway has two primary reaction sequences: the pentose phosphate pathway (oxidative branch) I and the pentose phosphate pathway (non-oxidative branch). In the former (the branch represented here), β-D-glucose 6-phosphate is oxidized to D-ribulose 5-phosphate; this step is the source of reducing equivalents for biosynthesis reactions in the shape of NADPH. The subsequent non-oxidative portion represents a series of transaldolase and transketolase reactions, in which D-ribulose 5-phosphate is converted into β-D-fructofuranose 6-phosphate and D-glyceraldehyde 3-phosphate. As a result this pathway is a source of reducing power and is also important for the conversion of hexoses to pentoses. This pathway is usually understood to be cytosolic. However, it was shown in spinach that the complete set of pentose phosphate pathway enzymes could be found in the chloroplasts of leaf cells, whereas only enzymes covering the first two steps of the pathway could be found in the cytosol [PMID 12228497].
